Organism: Homo sapiens
Modification: phosphorylation
Evidence: text mining, prediction, high-throughput screens or automatic expansion of pathway diagrams; not curated as such by hand; the effect may be indirect

Proteins and sites reported downstream:
ACLY: Tyr672 [KEA; PMID 17570479]
ACTC1: Tyr55 [KEA; PMID 17570479]
ADAM15: Tyr735 [KEA; PMID 17570479]
ALK: Tyr1278 [KEA; PMID 17570479]; Tyr1327 [KEA; PMID 17570479]
ANXA1: Tyr21 [KEA; PMID 17570479]
ANXA2: Tyr333 [RLIMS-P, Sparser; PMID 27821486]
BAIAP2: Tyr506 [KEA; PMID 17570479]
BCAR1: Tyr653 [KEA; PMID 17570479]
BLNK: Tyr72 [KEA; PMID 17570479]; Tyr96 [KEA; PMID 17570479]
BMX: Tyr224 [KEA; PMID 17570479]
CD28: Tyr191 [KEA; PMID 17570479]
CD3G: Tyr171 [KEA; PMID 17570479]
CD6: Tyr662 [KEA; PMID 17570479]
CDK1: Tyr15 [KEA; PMID 17570479]
CSF1R: Tyr699 [KEA; PMID 17570479]
CTNND1: Tyr217 [KEA; PMID 17570479]
CTTN: Tyr141 [PhosphoNetworks]; Tyr178 [PhosphoNetworks]; Tyr215 [PhosphoNetworks]; Tyr470 [KEA; PMID 17570479]
DAB1: Tyr220 [KEA; PMID 17570479]
DDX3X: Tyr104 [KEA; PMID 17570479]
EFS: Tyr253 [KEA; PMID 17570479]
ETS1: Tyr205 [KEA; PMID 17570479]
EZR: Thr567 [REACH; PMID 33292604]
FGFR1: Tyr653 [KEA; PMID 17570479]
FGFR3: Tyr647 [KEA; PMID 17570479]
FIP1L1: Tyr426 [KEA; PMID 17570479]
GHR: Tyr566 [KEA; PMID 17570479]
GTF2I: Tyr318 [KEA; PMID 17570479]
HSPD1: Tyr227 [KEA; PMID 17570479]
IFNAR1: Tyr481 [KEA; PMID 17570479]
IFNAR2: Tyr411 [KEA; PMID 17570479]
IGFBP1: Ser126 [RLIMS-P; PMID 26714229]
IL2RB: Tyr387 [KEA; PMID 17570479]
INSR: Tyr1185 [KEA; PMID 17570479]; Tyr1189 [KEA; PMID 17570479]; Tyr1190 [KEA; PMID 17570479]; Tyr1355 [KEA; PMID 17570479]; Tyr1361 [KEA; PMID 17570479]
IRS1: Ser616 [RLIMS-P; PMID 27856640]
JAK2: Tyr1008 [KEA; PMID 17570479]
JAK3: Tyr981 [KEA; PMID 17570479]
KDR: Tyr1175 [KEA; PMID 17570479]
LCP2: Tyr113 [KEA; PMID 17570479]; Tyr128 [KEA; PMID 17570479]
LPP: Tyr300 [KEA; PMID 17570479]
LPXN: Tyr22 [KEA; PMID 17570479]
MERTK: Tyr753 [KEA; PMID 17570479]; Tyr754 [KEA; PMID 17570479]
MET: Tyr1235 [KEA; PMID 17570479]
MST1R: Tyr1238 [KEA; PMID 17570479]
MUC1: Tyr1229 [KEA; PMID 17570479]
NAPG: Tyr307 [KEA; PMID 17570479]
NTRK1: Tyr681 [KEA; PMID 17570479]
NTRK3: Tyr709 [KEA; PMID 17570479]
PIK3R1: Tyr368 [KEA; PMID 17570479]; Tyr580 [KEA; PMID 17570479]
PPP1R11: Tyr64 [KEA; PMID 17570479]
PTK2B: Tyr579 [KEA; PMID 17570479]
PTPN11: Tyr62 [KEA; PMID 17570479]
RET: Tyr905 [KEA; PMID 17570479]
SH2B3: Tyr273 [KEA; PMID 17570479]
SHC1: Tyr349 [KEA; PMID 17570479]
SKAP2: Tyr75 [KEA; PMID 17570479]
SLC6A1: Tyr107 [KEA; PMID 17570479]
SRC: Tyr419 [Sparser; PMID 32683421]
TDO2: Tyr146 [KEA; PMID 17570479]
TRIM39: Tyr439 [KEA; PMID 17570479]
TXK: Tyr420 [KEA; PMID 17570479]
VAV2: Tyr142 [KEA; PMID 17570479]

Upstream protein: IGF1R
Protein name: Insulin-like growth factor 1 receptor